IMP biosynthesis via de novo pathway in Thauera humireducens

Class: Purine metabolism. Proteins placed by automatic annotation (unreviewed entries).

Sub-pathway: IMP from 5-formamido-1-(5-phospho-D-ribosyl)imidazole-4-carboxamide
Step 1 of 1: IMP cyclohydrolase (EC 3.5.4.10); phosphoribosylaminoimidazolecarboxamide formyltransferase (EC 2.1.2.3). Genes: purH (AC731_010205, A0A127K5S4)
  IMP + H2O = 5-formamido-1-(5-phospho-D-ribosyl)imidazole-4-carboxamide [RHEA:18445]
  (6R)-10-formyltetrahydrofolate + 5-amino-1-(5-phospho-beta-D-ribosyl)imidazole-4-carboxamide = 5-formamido-1-(5-phospho-D-ribosyl)imidazole-4-carboxamide + (6S)-5,6,7,8-tetrahydrofolate [RHEA:22192]

Sub-pathway: N(1)-(5-phospho-D-ribosyl)glycinamide from 5-phospho-alpha-D-ribose 1-diphosphate
Step 1 of 2: amidophosphoribosyltransferase (EC 2.4.2.14). Genes: purF (AC731_000780, A0A140ICY7)
  5-phospho-beta-D-ribosylamine + L-glutamate + diphosphate = 5-phospho-alpha-D-ribose 1-diphosphate + L-glutamine + H2O [RHEA:14905]
Step 2 of 2: phosphoribosylamine--glycine ligase (EC 6.3.4.13). Genes: purD (AC731_010210, A0A127K6M6)
  5-phospho-beta-D-ribosylamine + glycine + ATP = N(1)-(5-phospho-beta-D-ribosyl)glycinamide + ADP + phosphate + H(+) [RHEA:17453]

Sub-pathway: N(2)-formyl-N(1)-(5-phospho-D-ribosyl)glycinamide from N(1)-(5-phospho-D-ribosyl)glycinamide (10-formyl THF route)
Step 1 of 1: phosphoribosylglycinamide formyltransferase 1 (EC 2.1.2.2). Genes: purN (AC731_009120, A0A127K560)
  N(1)-(5-phospho-beta-D-ribosyl)glycinamide + (6R)-10-formyltetrahydrofolate = N(2)-formyl-N(1)-(5-phospho-beta-D-ribosyl)glycinamide + (6S)-5,6,7,8-tetrahydrofolate + H(+) [RHEA:15053]

Sub-pathway: N(2)-formyl-N(1)-(5-phospho-D-ribosyl)glycinamide from N(1)-(5-phospho-D-ribosyl)glycinamide (formate route)
Step 1 of 1: phosphoribosylglycinamide formyltransferase 2 (EC 6.3.1.21). Genes: purT (AC731_007250, A0A127K471)
  N(1)-(5-phospho-beta-D-ribosyl)glycinamide + formate + ATP = N(2)-formyl-N(1)-(5-phospho-beta-D-ribosyl)glycinamide + ADP + phosphate + H(+) [RHEA:24829]

Sub-pathway: 5-amino-1-(5-phospho-D-ribosyl)imidazole from N(2)-formyl-N(1)-(5-phospho-D-ribosyl)glycinamide
Step 1 of 2: phosphoribosylformylglycinamidine synthase (EC 6.3.5.3). Genes: purL (AC731_007570, A0A127K4D0)
  N(2)-formyl-N(1)-(5-phospho-beta-D-ribosyl)glycinamide + L-glutamine + ATP + H2O = 2-formamido-N(1)-(5-O-phospho-beta-D-ribosyl)acetamidine + L-glutamate + ADP + phosphate + H(+) [RHEA:17129]
Step 2 of 2: phosphoribosylformylglycinamidine cyclo-ligase (EC 6.3.3.1). Genes: purM (AC731_009210, A0A127K575)
  2-formamido-N(1)-(5-O-phospho-beta-D-ribosyl)acetamidine + ATP = 5-amino-1-(5-phospho-beta-D-ribosyl)imidazole + ADP + phosphate + H(+) [RHEA:23032]

Sub-pathway: 5-amino-1-(5-phospho-D-ribosyl)imidazole-4-carboxylate from 5-amino-1-(5-phospho-D-ribosyl)imidazole (N5-CAIR route)
Step 1 of 2: 5-(carboxyamino)imidazole ribonucleotide synthase (EC 6.3.4.18). Genes: purK (AC731_001405, A0A140ID97)
  5-amino-1-(5-phospho-beta-D-ribosyl)imidazole + hydrogencarbonate + ATP = 5-carboxyamino-1-(5-phospho-D-ribosyl)imidazole + ADP + phosphate + 2 H(+) [RHEA:19317]
Step 2 of 2: 5-(carboxyamino)imidazole ribonucleotide mutase (EC 5.4.99.18). Genes: purE (AC731_001400, A0A140ID96)
  5-carboxyamino-1-(5-phospho-D-ribosyl)imidazole + H(+) = 5-amino-1-(5-phospho-D-ribosyl)imidazole-4-carboxylate [RHEA:13193]

Sub-pathway: 5-amino-1-(5-phospho-D-ribosyl)imidazole-4-carboxamide from 5-amino-1-(5-phospho-D-ribosyl)imidazole-4-carboxylate
Step 1 of 2: phosphoribosylaminoimidazolesuccinocarboxamide synthase (EC 6.3.2.6). Genes: purC (AC731_010110, A0A127K5P7)
  5-amino-1-(5-phospho-D-ribosyl)imidazole-4-carboxylate + L-aspartate + ATP = (2S)-2-[5-amino-1-(5-phospho-beta-D-ribosyl)imidazole-4-carboxamido]succinate + ADP + phosphate + 2 H(+) [RHEA:22628]
Step 2 of 2: adenylosuccinate lyase (EC 4.3.2.2). Genes: AC731_018630 (A0A127KA13)
  N(6)-(1,2-dicarboxyethyl)-AMP = fumarate + AMP [RHEA:16853]
  (2S)-2-[5-amino-1-(5-phospho-beta-D-ribosyl)imidazole-4-carboxamido]succinate = 5-amino-1-(5-phospho-beta-D-ribosyl)imidazole-4-carboxamide + fumarate [RHEA:23920]

Sub-pathway: formate from 10-formyl-5,6,7,8-tetrahydrofolate
Step 1 of 1: formyltetrahydrofolate deformylase (EC 3.5.1.10). Genes: purU (AC731_015870, A0A127K8N7)
  (6R)-10-formyltetrahydrofolate + H2O = (6S)-5,6,7,8-tetrahydrofolate + formate + H(+) [RHEA:19833]
